Organism: Pseudooceanicola pacificus. Proteins placed by automatic annotation (unreviewed entries).

Sub-pathway: isopentenyl diphosphate from 1-deoxy-D-xylulose 5-phosphate
Step 1 of 6: 1-deoxy-D-xylulose-5-phosphate reductoisomerase (EC 1.1.1.267). Genes: dxr (GLS40_04730, A0A844WBI5)
  2-C-methyl-D-erythritol 4-phosphate + NADP(+) = 1-deoxy-D-xylulose 5-phosphate + NADPH + H(+) [RHEA:13717]
Step 4 of 6: 2-C-methyl-D-erythritol 2,4-cyclodiphosphate synthase (EC 4.6.1.12); 2-C-methyl-D-erythritol 4-phosphate cytidylyltransferase (EC 2.7.7.60). Genes: ispDF (GLS40_03165, A0A844W8C0)
  4-CDP-2-C-methyl-D-erythritol 2-phosphate = 2-C-methyl-D-erythritol 2,4-cyclic diphosphate + CMP [RHEA:23864]
  2-C-methyl-D-erythritol 4-phosphate + CTP + H(+) = 4-CDP-2-C-methyl-D-erythritol + diphosphate [RHEA:13429]
Step 5 of 6: (E)-4-hydroxy-3-methylbut-2-enyl-diphosphate synthase (flavodoxin) (EC 1.17.7.3). Genes: ispG (GLS40_05635, A0A844WCZ5)
  (2E)-4-hydroxy-3-methylbut-2-enyl diphosphate + oxidized [flavodoxin] + H2O + 2 H(+) = 2-C-methyl-D-erythritol 2,4-cyclic diphosphate + reduced [flavodoxin] [RHEA:43604]
Step 6 of 6: 4-hydroxy-3-methylbut-2-enyl diphosphate reductase (EC 1.17.7.4). Genes: ispH (GLS40_01690, A0A844WBN9)
  dimethylallyl diphosphate + 2 oxidized [2Fe-2S]-[ferredoxin] + H2O = (2E)-4-hydroxy-3-methylbut-2-enyl diphosphate + 2 reduced [2Fe-2S]-[ferredoxin] + 2 H(+) [RHEA:24825]
  isopentenyl diphosphate + 2 oxidized [2Fe-2S]-[ferredoxin] + H2O = (2E)-4-hydroxy-3-methylbut-2-enyl diphosphate + 2 reduced [2Fe-2S]-[ferredoxin] + 2 H(+) [RHEA:24488]

Pathway: isopentenyl diphosphate biosynthesis via DXP pathway (isoprenoid biosynthesis) in Pseudooceanicola pacificus.
